L-methionine biosynthesis via salvage pathway in Planctopirus hydrillae

Class: Amino-acid biosynthesis. Proteins placed by automatic annotation (unreviewed entries).

Sub-pathway: L-methionine from S-methyl-5-thio-alpha-D-ribose 1-phosphate
Step 1 of 6: S-methyl-5-thioribose-1-phosphate isomerase (EC 5.3.1.23). Genes: mtnA (A6X21_09360, A0A1C3E7V9)
  5-(methylsulfanyl)-alpha-D-ribose 1-phosphate = 5-(methylsulfanyl)-D-ribulose 1-phosphate [RHEA:19989]
